N-acetylneuraminate degradation in Semnornis frantzii

Class: Amino-sugar metabolism. Proteins placed by automatic annotation (unreviewed entries).

Sub-pathway: D-fructose 6-phosphate from N-acetylneuraminate
Step 4 of 5: N-acetylglucosamine-6-phosphate deacetylase (EC 3.5.1.25). Genes: Amdhd2 (SEMFRA_R01548, A0A7L2IST4)
  N-acetyl-D-glucosamine 6-phosphate + H2O = D-glucosamine 6-phosphate + acetate [RHEA:22936]
